(7Z,10Z,13Z)-hexadecatrienoate biosynthesis

Organism: Oryza meridionalis
Source: OmeridionalisCyc enzyme list, placed on PMN pathways by enzyme name (computationally predicted pathway/genome database)

Steps:
1. a [glycerolipid]-palmitate + dioxygen + 2 reduced ferredoxin [iron-sulfur] cluster + 2 H+ => a [glycerolipid]-(7Z)-hexadecenoate + 2 H2O + 2 oxidized ferredoxin [iron-sulfur] cluster (EC 1.14.19.42; RXN-16048)
   no enzyme is linked to this step in the database
2. a [glycerolipid]-(7Z)-hexadecenoate + 2 reduced ferredoxin [iron-sulfur] cluster + dioxygen + 2 H+ => a [glycerolipid]-(7Z,10Z)-hexadecadienoate + 2 oxidized ferredoxin [iron-sulfur] cluster + 2 H2O (EC 1.14.19.23; RXN-16047)
   no enzyme is linked to this step in the database
3. a [glycerolipid]-(7Z,10Z)-hexadecadienoate + dioxygen + 2 reduced ferredoxin [iron-sulfur] cluster + 2 H+ => a [glycerolipid]-(7Z,10Z,13Z)-hexadecatrienoate + 2 H2O + 2 oxidized ferredoxin [iron-sulfur] cluster (EC 1.14.19.35; RXN-16049)
   enzyme: (7Z,10Z)-hexadecadienoyl-lipid 13-desaturase, encoded by OMERI03G12550

Genes (1): OMERI03G12550

Identifier: PWY-7590
Pathway class: Polyunsaturated Fatty Acid Biosynthesis
Evidence in the reference record: computational

Summary (from the reference record of this pathway):
Plants that accumulate (7Z,10Z,13Z)-hexadeca-7,10,13-trienoate are termed 16:3 plants and include Brassica napus (rape), Spinacia oleracea (spinach), and Arabidopsis thaliana. In these plants, (7Z,10Z,13Z)-hexadeca-7,10,13-trienoate is the second-most-abundant fatty acid after α-linolenate, and can comprise up to 30% of the total fatty acid [PMID 3741384]. This polyunsaturated fatty acid is confined to the sn-2 position of monogalactosyldiacylglycerol (MGDG) and is a functional component of thylakoid membranes. (7Z,10Z,13Z)-Hexadecatrienoate is produced from palmitate which is incorporated into the lipid in a three-step desaturation pathway. The three desaturation reactions are catalyzed sequentially by ADS3, FAD6 [PMID 15377388], and FAD7 [PMID 8226956] or FAD8 [PMID 12232435].
